Organism: Humulus lupulus
Source: PlantRegMap
Method: promoter scan with the factor's binding motif, no further support

Genes with the motif in their promoter (447):
HL.SW.v1.0.G000023, HL.SW.v1.0.G000076, HL.SW.v1.0.G000234, HL.SW.v1.0.G000238, HL.SW.v1.0.G000252, HL.SW.v1.0.G000371, HL.SW.v1.0.G000702, HL.SW.v1.0.G000709, HL.SW.v1.0.G000738, HL.SW.v1.0.G000775, HL.SW.v1.0.G001067, HL.SW.v1.0.G001072, HL.SW.v1.0.G001117, HL.SW.v1.0.G001236, HL.SW.v1.0.G001254, HL.SW.v1.0.G001339, HL.SW.v1.0.G001392, HL.SW.v1.0.G001409, HL.SW.v1.0.G001421, HL.SW.v1.0.G001490, HL.SW.v1.0.G001543, HL.SW.v1.0.G001557, HL.SW.v1.0.G001657, HL.SW.v1.0.G001841, HL.SW.v1.0.G001842,
HL.SW.v1.0.G001991, HL.SW.v1.0.G002090, HL.SW.v1.0.G002099, HL.SW.v1.0.G002264, HL.SW.v1.0.G002353, HL.SW.v1.0.G002468, HL.SW.v1.0.G002606, HL.SW.v1.0.G002765, HL.SW.v1.0.G002766, HL.SW.v1.0.G003009, HL.SW.v1.0.G003070, HL.SW.v1.0.G003265, HL.SW.v1.0.G003715, HL.SW.v1.0.G003719, HL.SW.v1.0.G003780, HL.SW.v1.0.G003798, HL.SW.v1.0.G003847, HL.SW.v1.0.G003904, HL.SW.v1.0.G003931, HL.SW.v1.0.G004033, HL.SW.v1.0.G004037, HL.SW.v1.0.G004145, HL.SW.v1.0.G004297, HL.SW.v1.0.G004364, HL.SW.v1.0.G004442,
HL.SW.v1.0.G004588, HL.SW.v1.0.G004643, HL.SW.v1.0.G004757, HL.SW.v1.0.G004872, HL.SW.v1.0.G004873, HL.SW.v1.0.G004983, HL.SW.v1.0.G005327, HL.SW.v1.0.G005344, HL.SW.v1.0.G005454, HL.SW.v1.0.G005455, HL.SW.v1.0.G005493, HL.SW.v1.0.G005601, HL.SW.v1.0.G005696, HL.SW.v1.0.G005770, HL.SW.v1.0.G005803, HL.SW.v1.0.G005930, HL.SW.v1.0.G005935, HL.SW.v1.0.G006104, HL.SW.v1.0.G006123, HL.SW.v1.0.G006153, HL.SW.v1.0.G006289, HL.SW.v1.0.G006342, HL.SW.v1.0.G006380, HL.SW.v1.0.G006381, HL.SW.v1.0.G007002,
HL.SW.v1.0.G007044, HL.SW.v1.0.G007083, HL.SW.v1.0.G007125, HL.SW.v1.0.G007135, HL.SW.v1.0.G007181, HL.SW.v1.0.G007321, HL.SW.v1.0.G007394, HL.SW.v1.0.G007448, HL.SW.v1.0.G007537, HL.SW.v1.0.G007607, HL.SW.v1.0.G007826, HL.SW.v1.0.G008110, HL.SW.v1.0.G008235, HL.SW.v1.0.G008285, HL.SW.v1.0.G008707, HL.SW.v1.0.G008714, HL.SW.v1.0.G008806, HL.SW.v1.0.G009096, HL.SW.v1.0.G009110, HL.SW.v1.0.G009140, HL.SW.v1.0.G009143, HL.SW.v1.0.G009171, HL.SW.v1.0.G009362, HL.SW.v1.0.G009603, HL.SW.v1.0.G009651,
HL.SW.v1.0.G009743, HL.SW.v1.0.G010479, HL.SW.v1.0.G010485, HL.SW.v1.0.G010627, HL.SW.v1.0.G010792, HL.SW.v1.0.G010821, HL.SW.v1.0.G011008, HL.SW.v1.0.G011040, HL.SW.v1.0.G011286, HL.SW.v1.0.G011287, HL.SW.v1.0.G011320, HL.SW.v1.0.G011362, HL.SW.v1.0.G011428, HL.SW.v1.0.G011634, HL.SW.v1.0.G011648, HL.SW.v1.0.G011653, HL.SW.v1.0.G011691, HL.SW.v1.0.G011726, HL.SW.v1.0.G012050, HL.SW.v1.0.G012236, HL.SW.v1.0.G012564, HL.SW.v1.0.G012583, HL.SW.v1.0.G012598, HL.SW.v1.0.G012646, HL.SW.v1.0.G012818,
HL.SW.v1.0.G012965, HL.SW.v1.0.G013021, HL.SW.v1.0.G013120, HL.SW.v1.0.G013121, HL.SW.v1.0.G013167, HL.SW.v1.0.G013205, HL.SW.v1.0.G013233, HL.SW.v1.0.G013234, HL.SW.v1.0.G013269, HL.SW.v1.0.G013644, HL.SW.v1.0.G013764, HL.SW.v1.0.G013876, HL.SW.v1.0.G013998, HL.SW.v1.0.G013999, HL.SW.v1.0.G014106, HL.SW.v1.0.G014111, HL.SW.v1.0.G014147, HL.SW.v1.0.G014347, HL.SW.v1.0.G014355, HL.SW.v1.0.G014416, HL.SW.v1.0.G014426, HL.SW.v1.0.G014578, HL.SW.v1.0.G014713, HL.SW.v1.0.G014737, HL.SW.v1.0.G015158,
HL.SW.v1.0.G015174, HL.SW.v1.0.G015225, HL.SW.v1.0.G015232, HL.SW.v1.0.G015270, HL.SW.v1.0.G015308, HL.SW.v1.0.G015576, HL.SW.v1.0.G015581, HL.SW.v1.0.G015607, HL.SW.v1.0.G015680, HL.SW.v1.0.G015717, HL.SW.v1.0.G015719, HL.SW.v1.0.G016207, HL.SW.v1.0.G016243, HL.SW.v1.0.G016386, HL.SW.v1.0.G016448, HL.SW.v1.0.G016615, HL.SW.v1.0.G016653, HL.SW.v1.0.G016724, HL.SW.v1.0.G017051, HL.SW.v1.0.G017053, HL.SW.v1.0.G017084, HL.SW.v1.0.G017195, HL.SW.v1.0.G017548, HL.SW.v1.0.G017556, HL.SW.v1.0.G017609,
HL.SW.v1.0.G017923, HL.SW.v1.0.G017929, HL.SW.v1.0.G018271, HL.SW.v1.0.G018286, HL.SW.v1.0.G018297, HL.SW.v1.0.G018665, HL.SW.v1.0.G018691, HL.SW.v1.0.G018714, HL.SW.v1.0.G018721, HL.SW.v1.0.G018784, HL.SW.v1.0.G018806, HL.SW.v1.0.G018840, HL.SW.v1.0.G018917, HL.SW.v1.0.G019002, HL.SW.v1.0.G019003, HL.SW.v1.0.G019221, HL.SW.v1.0.G019322, HL.SW.v1.0.G019442, HL.SW.v1.0.G019466, HL.SW.v1.0.G019533, HL.SW.v1.0.G019784, HL.SW.v1.0.G019923, HL.SW.v1.0.G019958, HL.SW.v1.0.G020036, HL.SW.v1.0.G020144,
HL.SW.v1.0.G020223, HL.SW.v1.0.G020241, HL.SW.v1.0.G020319, HL.SW.v1.0.G020370, HL.SW.v1.0.G020657, HL.SW.v1.0.G020902, HL.SW.v1.0.G020940, HL.SW.v1.0.G021004, HL.SW.v1.0.G021009, HL.SW.v1.0.G021027, HL.SW.v1.0.G021044, HL.SW.v1.0.G021188, HL.SW.v1.0.G021341, HL.SW.v1.0.G021505, HL.SW.v1.0.G021718, HL.SW.v1.0.G021754, HL.SW.v1.0.G021816, HL.SW.v1.0.G021961, HL.SW.v1.0.G022010, HL.SW.v1.0.G022063, HL.SW.v1.0.G022089, HL.SW.v1.0.G022090, HL.SW.v1.0.G022164, HL.SW.v1.0.G022390, HL.SW.v1.0.G022597,
HL.SW.v1.0.G022723, HL.SW.v1.0.G022841, HL.SW.v1.0.G022866, HL.SW.v1.0.G023039, HL.SW.v1.0.G023105, HL.SW.v1.0.G023130, HL.SW.v1.0.G023186, HL.SW.v1.0.G023203, HL.SW.v1.0.G023488, HL.SW.v1.0.G023494, HL.SW.v1.0.G023557, HL.SW.v1.0.G023770, HL.SW.v1.0.G023859, HL.SW.v1.0.G023877, HL.SW.v1.0.G024044, HL.SW.v1.0.G024245, HL.SW.v1.0.G024260, HL.SW.v1.0.G024484, HL.SW.v1.0.G025006, HL.SW.v1.0.G025073, HL.SW.v1.0.G025097, HL.SW.v1.0.G025159, HL.SW.v1.0.G025170, HL.SW.v1.0.G025248, HL.SW.v1.0.G025270,
HL.SW.v1.0.G025394, HL.SW.v1.0.G025443, HL.SW.v1.0.G025475, HL.SW.v1.0.G025482, HL.SW.v1.0.G025504, HL.SW.v1.0.G025601, HL.SW.v1.0.G025660, HL.SW.v1.0.G025670, HL.SW.v1.0.G025985, HL.SW.v1.0.G026097, HL.SW.v1.0.G026179, HL.SW.v1.0.G026300, HL.SW.v1.0.G026324, HL.SW.v1.0.G026397, HL.SW.v1.0.G026638, HL.SW.v1.0.G026878, HL.SW.v1.0.G026881, HL.SW.v1.0.G026897, HL.SW.v1.0.G026969, HL.SW.v1.0.G026985, HL.SW.v1.0.G027065, HL.SW.v1.0.G027270, HL.SW.v1.0.G027309, HL.SW.v1.0.G027486, HL.SW.v1.0.G027491,
HL.SW.v1.0.G027494, HL.SW.v1.0.G027592, HL.SW.v1.0.G027639, HL.SW.v1.0.G027659, HL.SW.v1.0.G027906, HL.SW.v1.0.G027907, HL.SW.v1.0.G027933, HL.SW.v1.0.G028044, HL.SW.v1.0.G028324, HL.SW.v1.0.G028354, HL.SW.v1.0.G028384, HL.SW.v1.0.G028458, HL.SW.v1.0.G028482, HL.SW.v1.0.G028498, HL.SW.v1.0.G028583, HL.SW.v1.0.G028938, HL.SW.v1.0.G028970, HL.SW.v1.0.G029238, HL.SW.v1.0.G029249, HL.SW.v1.0.G029274, HL.SW.v1.0.G029833, HL.SW.v1.0.G029931, HL.SW.v1.0.G030138, HL.SW.v1.0.G030171, HL.SW.v1.0.G030318,
HL.SW.v1.0.G030392, HL.SW.v1.0.G030397, HL.SW.v1.0.G030414, HL.SW.v1.0.G030648, HL.SW.v1.0.G030653, HL.SW.v1.0.G030860, HL.SW.v1.0.G030932, HL.SW.v1.0.G031158, HL.SW.v1.0.G031175, HL.SW.v1.0.G031243, HL.SW.v1.0.G031499, HL.SW.v1.0.G031590, HL.SW.v1.0.G031656, HL.SW.v1.0.G031661, HL.SW.v1.0.G031662, HL.SW.v1.0.G031777, HL.SW.v1.0.G031798, HL.SW.v1.0.G031832, HL.SW.v1.0.G032191, HL.SW.v1.0.G032192, HL.SW.v1.0.G032293, HL.SW.v1.0.G032536, HL.SW.v1.0.G032578, HL.SW.v1.0.G032716, HL.SW.v1.0.G032764,
HL.SW.v1.0.G032900, HL.SW.v1.0.G032918, HL.SW.v1.0.G033334, HL.SW.v1.0.G033568, HL.SW.v1.0.G033633, HL.SW.v1.0.G033743, HL.SW.v1.0.G033805, HL.SW.v1.0.G033831, HL.SW.v1.0.G033846, HL.SW.v1.0.G034120, HL.SW.v1.0.G034310, HL.SW.v1.0.G034522, HL.SW.v1.0.G034580, HL.SW.v1.0.G034627, HL.SW.v1.0.G034681, HL.SW.v1.0.G034748, HL.SW.v1.0.G034781, HL.SW.v1.0.G034960, HL.SW.v1.0.G035216, HL.SW.v1.0.G035383, HL.SW.v1.0.G035538, HL.SW.v1.0.G035556, HL.SW.v1.0.G035607, HL.SW.v1.0.G035626, HL.SW.v1.0.G035646,
HL.SW.v1.0.G035823, HL.SW.v1.0.G035824, HL.SW.v1.0.G035957, HL.SW.v1.0.G036024, HL.SW.v1.0.G036281, HL.SW.v1.0.G036385, HL.SW.v1.0.G036436, HL.SW.v1.0.G036897, HL.SW.v1.0.G037099, HL.SW.v1.0.G037211, HL.SW.v1.0.G037345, HL.SW.v1.0.G037407, HL.SW.v1.0.G037429, HL.SW.v1.0.G037745, HL.SW.v1.0.G037784, HL.SW.v1.0.G037859, HL.SW.v1.0.G037872, HL.SW.v1.0.G038009, HL.SW.v1.0.G038395, HL.SW.v1.0.G038416, HL.SW.v1.0.G038424, HL.SW.v1.0.G038520, HL.SW.v1.0.G038555, HL.SW.v1.0.G038606, HL.SW.v1.0.G038611,
HL.SW.v1.0.G038618, HL.SW.v1.0.G038620, HL.SW.v1.0.G038802, HL.SW.v1.0.G038844, HL.SW.v1.0.G039194, HL.SW.v1.0.G039456, HL.SW.v1.0.G039521, HL.SW.v1.0.G039782, HL.SW.v1.0.G039841, HL.SW.v1.0.G039912, HL.SW.v1.0.G039932, HL.SW.v1.0.G039978, HL.SW.v1.0.G040003, HL.SW.v1.0.G040082, HL.SW.v1.0.G040247, HL.SW.v1.0.G040528, HL.SW.v1.0.G040650, HL.SW.v1.0.G040668, HL.SW.v1.0.G040780, HL.SW.v1.0.G040781, HL.SW.v1.0.G040870, HL.SW.v1.0.G040890, HL.SW.v1.0.G040915, HL.SW.v1.0.G040948, HL.SW.v1.0.G041278,
HL.SW.v1.0.G041279, HL.SW.v1.0.G041464, HL.SW.v1.0.G041568, HL.SW.v1.0.G041581, HL.SW.v1.0.G041799, HL.SW.v1.0.G042133, HL.SW.v1.0.G042152, HL.SW.v1.0.G042319, HL.SW.v1.0.G042480, HL.SW.v1.0.G042535, HL.SW.v1.0.G042729, HL.SW.v1.0.G042744, HL.SW.v1.0.G042754, HL.SW.v1.0.G042776, HL.SW.v1.0.G042809, HL.SW.v1.0.G043017, HL.SW.v1.0.G043118, HL.SW.v1.0.G043182, HL.SW.v1.0.G043308, HL.SW.v1.0.G043411, HL.SW.v1.0.G043530, HL.SW.v1.0.G043543, HL.SW.v1.0.G043761, HL.SW.v1.0.G043800, HL.SW.v1.0.G044365,
HL.SW.v1.0.G044382, HL.SW.v1.0.G044471, HL.SW.v1.0.G044473, HL.SW.v1.0.G044579, HL.SW.v1.0.G044588, HL.SW.v1.0.G044619, HL.SW.v1.0.G044754, HL.SW.v1.0.G045186, HL.SW.v1.0.G045193, HL.SW.v1.0.G045268, HL.SW.v1.0.G045405, HL.SW.v1.0.G045464, HL.SW.v1.0.G045553, HL.SW.v1.0.G045690, HL.SW.v1.0.G046097, HL.SW.v1.0.G046098, HL.SW.v1.0.G046146, HL.SW.v1.0.G046401, HL.SW.v1.0.G046464, HL.SW.v1.0.G046532, HL.SW.v1.0.G046537, HL.SW.v1.0.G046608

Regulon: HL.SW.v1.0.G035230 targets
